Pathway: Streptomycin biosynthesis - Pseudomonas psychrophila
KEGG pathway ppsh00521
Organism: Pseudomonas psychrophila (Prokaryotes > Bacteria > other Gammaproteobacteria > Pseudomonas)
Genes are placed on KEGG's reference pathway by orthology. The organism may not use every step.
Class: Metabolism > Biosynthesis of other secondary metabolites

[dTDP-L-Rha biosynthesis, Glc-1P => dTDP-L-Rha (module M00793, complete in this genome)]
1. D-Glucose 1-phosphate => dTDP-glucose. dTTP + D-Glucose 1-phosphate <=> Diphosphate + dTDP-glucose (R02328, EC 2.7.7.24). Catalysed by glucose-1-phosphate thymidylyltransferase: rfbA (G5J76_11585).
2. dTDP-glucose => dTDP-4-oxo-6-deoxy-D-glucose. dTDP-glucose <=> dTDP-4-oxo-6-deoxy-D-glucose + H2O (R06513, EC 4.2.1.46). Catalysed by dTDP-glucose 4,6-dehydratase: rfbB (G5J76_01940).
3. dTDP-4-oxo-6-deoxy-D-glucose <=> dTDP-4-dehydro-beta-L-rhamnose (R06514, EC 5.1.3.13). Catalysed by dTDP-4-dehydrorhamnose 3,5-epimerase: rfbC (G5J76_11590).
4. dTDP-4-dehydro-beta-L-rhamnose => dTDP-L-rhamnose. dTDP-L-rhamnose + NADP+ <=> dTDP-4-dehydro-beta-L-rhamnose + NADPH + H+ (R02777, EC 1.1.1.133). Catalysed by dTDP-4-dehydrorhamnose reductase: rfbD (G5J76_01945), G5J76_05640.

[Further reactions]
* D-Glucose 1-phosphate <=> D-Glucose 6-phosphate (R08639, EC 5.4.2.2). Catalysed by phosphoglucomutase: G5J76_15710; phosphomannomutase / phosphoglucomutase: G5J76_03725.
* 1D-myo-Inositol 3-phosphate => myo-Inositol. 1D-myo-Inositol 3-phosphate + H2O <=> myo-Inositol + Orthophosphate (R01187, EC 3.1.3.25). Catalysed by myo-inositol-1(or 4)-monophosphatase: G5J76_07375.
* D-Glucose => D-Glucose 6-phosphate. ATP + D-Glucose <=> ADP + D-Glucose 6-phosphate (R00299, EC 2.7.1.2). Catalysed by glucokinase: G5J76_21215.

[Modules complete in this genome]
* dTDP-L-Rha biosynthesis, Glc-1P => dTDP-L-Rha (M00793)
